One subsystem of AGORA2 Pseudomonas aeruginosa MPAO1 P2, a genome-scale metabolic model of Pseudomonas aeruginosa MPAO1 P2, version 2.01: 7 reactions and 14 genes.
Reactions are grouped by the subsystem they have in other AGORA2 strains.

reaction | equation | compartment | EC | gene rule | PMID
Beta-Carotene Dioxygenase | beta-carotene + O2 -> 2 All-trans-Retinal | cytoplasm | 1.13.11.63, 1.14.99.36 | O1Q_RS31685 | -
Retinal Dehydrogenase | H2O + NAD+ + All-trans-Retinal -> 2 H+ + NADH + all-trans-retinoate | cytoplasm | 1.2.1.36 | O1Q_RS41170 | -
Retinol Dehydrogenase (All-Trans) | NAD+ + All-trans-Retinol <-> H+ + NADH + All-trans-Retinal | cytoplasm | 1.1.1.1, 1.1.1.105 | WP_003115366.1 or O1Q_RS35550 or O1Q_RS57890 or O1Q_RS37455 or O1Q_RS44360 or O1Q_RS58250 or WP_003113628.1 or O1Q_RS46925 or WP_003113749.1 | -
Retinol Isomerase (11-Cis) | All-trans-Retinol <-> 11-cis-retinol | cytoplasm | 5.2.1.7 | WP_003100513.1 | -
Long-Chain-Alcohol O-Fatty-Acyltransferase | Palmitoyl-CoA (n-C16:0CoA) + 11-cis-retinol <-> 11-Cis-Retinyl-Palmitate + CoA | cytoplasm | 2.3.1.75, 2.3.1.76, 2.3.1.135 | O1Q_RS31270 or WP_003114221.1 | -
Acyl-CoA:retinol O-acyltransferase | Acyl coenzyme A + All-trans-Retinol <-> Retinyl Ester + CoA + H+ | cytoplasm | - | WP_003114221.1 or O1Q_RS31270 | -
retinal:NAD+ oxidoreductase | 9-cis-Retinal + H2O + NAD+ <-> 9-cis-retinoate + 2 H+ + NADH | cytoplasm | - | O1Q_RS41170 | -

Subsystem: Vitamin A metabolism